L-leucine biosynthesis in Cellulomonas carbonis T26

Class: Amino-acid biosynthesis. Proteins placed by automatic annotation (unreviewed entries).

Sub-pathway: L-leucine from 3-methyl-2-oxobutanoate
Step 1 of 4: 2-isopropylmalate synthase (EC 2.3.3.13). Genes: leuA (N868_06270, A0A0A0BV32)
  3-methyl-2-oxobutanoate + acetyl-CoA + H2O = (2S)-2-isopropylmalate + CoA + H(+) [RHEA:21524]
Step 2 of 4: 3-isopropylmalate dehydratase (EC 4.2.1.33). Genes: leuD (N868_16330, A0A0A0BNW3), leuC (N868_16335, A0A0A0BSR5)
  (2R,3S)-3-isopropylmalate = (2S)-2-isopropylmalate [RHEA:32287]
Step 3 of 4: 3-isopropylmalate dehydrogenase (EC 1.1.1.85). Genes: leuB (N868_12010, A0A0A0BRV9)
  (2R,3S)-3-isopropylmalate + NAD(+) = 4-methyl-2-oxopentanoate + CO2 + NADH [RHEA:32271]
Step 4 of 4: branched-chain-amino-acid transaminase (EC 2.6.1.42). Genes: N868_12005 (A0A0A0BU35)
  L-valine + 2-oxoglutarate = 3-methyl-2-oxobutanoate + L-glutamate [RHEA:24813]
  L-leucine + 2-oxoglutarate = 4-methyl-2-oxopentanoate + L-glutamate [RHEA:18321]
  L-isoleucine + 2-oxoglutarate = (S)-3-methyl-2-oxopentanoate + L-glutamate [RHEA:24801]
